Ift74
Organism: Rattus norvegicus (translated from human by orthology)
Evidence: text mining, prediction, high-throughput screens or automatic expansion of pathway diagrams; not curated as such by hand
Identifier: F7FIM8

Text-mined or predicted regulation:
1. E2f4 regulates transcription of Ift74 [HTRIdb, PAZAR, DoRothEA confidence D; PMID 17531812]
2. Transcription factors without a cited paper, each regulates transcription of Ift74: A0A8I5ZMQ8, Egr1, Ets1, Fos, Foxa1, Gata2, Tal1, Tfap2c, Tp53 [PAZAR, DoRothEA confidence D]; A6JMJ5 [HOCOMOCO, JASPAR, ReMap, DoRothEA confidence C]; F7EYG9, Sp4 [ReMap, DoRothEA confidence D]